A KEGG organism pathway
Organism: Metallumcola ferriviriculae (Prokaryotes > Bacteria > Clostridia > Metallumcola)
The steps and any description are KEGG's general ones. This genome's genes are matched to them by orthology.
Only part of this genome's gene assignments is listed here.

Reactions:
  3-Phospho-D-glyceroyl phosphate => D-Glyceraldehyde 3-phosphate. D-Glyceraldehyde 3-phosphate + Orthophosphate + NAD+ <=> 3-Phospho-D-glyceroyl phosphate + NADH + H+ (R01061, EC 1.2.1.12). Catalysed by glyceraldehyde 3-phosphate dehydrogenase (phosphorylating): gap (MFMK1_000741).
  D-Glyceraldehyde 3-phosphate <=> Glycerone phosphate (R01015, EC 5.3.1.1). Catalysed by triosephosphate isomerase (TIM): tpiA (MFMK1_000743).
  D-Fructose 1,6-bisphosphate => D-Fructose 6-phosphate. D-Fructose 1,6-bisphosphate + H2O <=> D-Fructose 6-phosphate + Orthophosphate (R00762, EC 3.1.3.11). Catalysed by fructose-1,6-bisphosphatase II: glpX (MFMK1_000596).
  D-Erythrose 4-phosphate + D-Fructose 6-phosphate => Sedoheptulose 7-phosphate + D-Glyceraldehyde 3-phosphate. Sedoheptulose 7-phosphate + D-Glyceraldehyde 3-phosphate <=> D-Erythrose 4-phosphate + D-Fructose 6-phosphate (R08575, EC 2.2.1.2). Catalysed by transaldolase: fsa (MFMK1_000595).
  D-Ribose 5-phosphate <=> D-Ribulose 5-phosphate (R01056, EC 5.3.1.6). Catalysed by ribose 5-phosphate isomerase B: rpiB (MFMK1_000611).
  D-Xylulose 5-phosphate => D-Ribulose 5-phosphate. D-Ribulose 5-phosphate <=> D-Xylulose 5-phosphate (R01529, EC 5.1.3.1). Catalysed by ribulose-phosphate 3-epimerase: rpe (MFMK1_002003).
  Pyruvate => Phosphoenolpyruvate. ATP + Pyruvate + Orthophosphate <=> AMP + Phosphoenolpyruvate + Diphosphate (R00206, EC 2.7.9.1). Catalysed by pyruvate, orthophosphate dikinase: ppdK (MFMK1_001099).
  Oxaloacetate => Phosphoenolpyruvate. ATP + Oxaloacetate <=> ADP + Phosphoenolpyruvate + CO2 (R00341, EC 4.1.1.49). Catalysed by phosphoenolpyruvate carboxykinase (ATP): pckA (MFMK1_003418).

This pathway is Carbon fixation in photosynthetic organisms - Metallumcola ferriviriculae.
KEGG pathway dbc00710
Class: Metabolism > Energy metabolism
